Organism: Anaerosphaera aminiphila DSM 21120. Proteins placed by automatic annotation (unreviewed entries).

Member: aldose 1-epimerase (EC 5.1.3.3). Genes: SAMN02745245_00420 (A0A1M5PPZ0)
  alpha-D-glucose = beta-D-glucose [RHEA:10264]

Pathway: hexose metabolism (carbohydrate metabolism) in Anaerosphaera aminiphila DSM 21120.
